A KEGG organism pathway
Organism: Rhodococcus triatomae (Prokaryotes > Bacteria > Actinomycetota > Rhodococcus)
The steps and any description are KEGG's general ones. This genome's genes are matched to them by orthology.

Reactions:
- L-Glutamate => gamma-L-Glutamyl-L-cysteine. ATP + L-Glutamate + L-Cysteine <=> ADP + Orthophosphate + gamma-L-Glutamyl-L-cysteine (R00894, EC 6.3.2.2). Catalysed by glutamate---cysteine ligase: egtA (G4H71_04790); glutamate---cysteine ligase / carboxylate-amine ligase: G4H71_14745.
- 5-Oxoproline => L-Glutamate. ATP + 5-Oxoproline + 2 H2O <=> ADP + Orthophosphate + L-Glutamate (R00251, EC 3.5.2.9). Catalysed by 5-oxoprolinase (ATP-hydrolysing) subunit A: G4H71_07640.
- Glutathione => Glutathione disulfide. Hydrogen peroxide + 2 Glutathione <=> Glutathione disulfide + 2 H2O (R00274, EC 1.11.1.9). Catalysed by glutathione peroxidase: G4H71_06750.
- Cys-Gly => Glycine + L-Cysteine. Cys-Gly + H2O <=> L-Cysteine + Glycine (R00899, EC 3.4.11.1, 3.4.11.2). Catalysed by leucyl aminopeptidase: G4H71_01130; aminopeptidase N: pepN (G4H71_01980), pepN (G4H71_22105).
- R-S-Cysteinylglycine => S-Substituted L-cysteine + Glycine. R-S-Cysteinylglycine + H2O <=> S-Substituted L-cysteine + Glycine (R04951, EC 3.4.11.1, 3.4.11.2). Catalysed by leucyl aminopeptidase: G4H71_01130; aminopeptidase N: pepN.
- NADP+ => NADPH. Isocitrate + NADP+ <=> 2-Oxoglutarate + CO2 + NADPH + H+ (R00267, EC 1.1.1.42). Catalysed by isocitrate dehydrogenase: G4H71_17385.
- NADP+ => NADPH. 6-Phospho-D-gluconate + NADP+ <=> D-Ribulose 5-phosphate + CO2 + NADPH + H+ (R01528, EC 1.1.1.44). Catalysed by 6-phosphogluconate dehydrogenase: gnd (G4H71_10075), gndA (G4H71_21355).
- NADP+ => NADPH. beta-D-Glucose 6-phosphate + NADP+ <=> D-Glucono-1,5-lactone 6-phosphate + NADPH + H+ (R02736, EC 1.1.1.363, 1.1.1.49). Catalysed by glucose-6-phosphate 1-dehydrogenase: G4H71_21060.

The pathway described above: Glutathione metabolism - Rhodococcus triatomae
KEGG pathway rtm00480
Class: Metabolism > Metabolism of other amino acids
